Pyridoxine 5'-phosphate biosynthesis in Steinernema carpocapsae

Class: Cofactor biosynthesis. Proteins placed by automatic annotation (unreviewed entries).

Sub-pathway: pyridoxine 5'-phosphate from D-erythrose 4-phosphate
Step 3 of 5: phosphoserine transaminase (EC 2.6.1.52). Genes: L596_021090 (A0A4U5MVE5)
  O-phospho-L-serine + 2-oxoglutarate = 3-phosphooxypyruvate + L-glutamate [RHEA:14329]
Step 3 of 5: phosphoserine transaminase (EC 2.6.1.52). Genes: L596_008613 (A0A4U5PDB2)
  O-phospho-L-serine + 2-oxoglutarate = 3-phosphooxypyruvate + L-glutamate [RHEA:14329]
  4-(phosphooxy)-L-threonine + 2-oxoglutarate = (R)-3-hydroxy-2-oxo-4-phosphooxybutanoate + L-glutamate [RHEA:16573]
